Pathway: Selenocompound metabolism - Dyadobacter fermentans
KEGG pathway dfe00450
Organism: Dyadobacter fermentans (Prokaryotes > Bacteria > Bacteroidota > Dyadobacter)
Projected from a reference pathway through KEGG orthologs, so not all of it need apply to this organism.
Class: Metabolism > Metabolism of other amino acids

[Reactions]
* L-Selenocysteine => L-Alanine + Hydrogen selenide. L-Selenocysteine + Reduced acceptor <=> Hydrogen selenide + L-Alanine + Acceptor (R03599, EC 4.4.1.16). Catalysed by cysteine desulfurase / selenocysteine lyase: Dfer_5780, Dfer_2039.
* Selenate => Adenylyl selenate. ATP + Selenate <=> Diphosphate + Adenylyl selenate (R04929, EC 2.7.7.4). Catalysed by sulfate adenylyltransferase subunit 1: Dfer_2617; sulfate adenylyltransferase subunit 2: Dfer_2616.
* L-Selenocysteine => L-Selenocystathionine. O-Phosphorylhomoserine + L-Selenocysteine <=> L-Selenocystathionine + Orthophosphate (R04944, EC 2.5.1.48). Catalysed by cystathionine gamma-synthase: Dfer_3983.
* Selenohomocysteine => L-Selenomethionine. Selenohomocysteine + 5-Methyltetrahydropteroyltri-L-glutamate <=> L-Selenomethionine + Tetrahydropteroyltri-L-glutamate (R09365, EC 2.1.1.13, 2.1.1.14). Catalysed by 5-methyltetrahydrofolate--homocysteine methyltransferase: Dfer_2804; 5-methyltetrahydropteroyltriglutamate--homocysteine methyltransferase: Dfer_2814.
* L-Selenomethionine => Selenomethionyl-tRNA(Met). ATP + L-Selenomethionine + tRNA(Met) <=> AMP + Diphosphate + Selenomethionyl-tRNA(Met) (R04773, EC 6.1.1.10). Catalysed by methionyl-tRNA synthetase: Dfer_2956.
* L-Selenocysteine => L-Selenocystathionine. O-Succinyl-L-homoserine + L-Selenocysteine <=> L-Selenocystathionine + Succinate (R04946, EC 2.5.1.48). Catalysed by cystathionine gamma-synthase: Dfer_3983.
* Selenite => Hydrogen selenide. Hydrogen selenide + 3 NADP+ + 3 H2O <=> Selenite + 3 NADPH + 5 H+ (R03596, EC 1.8.1.9). Catalysed by thioredoxin reductase (NADPH): Dfer_0086, Dfer_0369, Dfer_0407.
* Methylselenic acid => Methaneselenol. 2 NADPH + 2 H+ + Methylselenic acid <=> 2 NADP+ + 2 H2O + Methaneselenol (R09372, EC 1.8.1.9). Catalysed by thioredoxin reductase (NADPH): Dfer_0086, Dfer_0369, Dfer_0407.
